Xylene degradation - Paenibacillus pabuli
KEGG pathway ppab00622
Organism: Paenibacillus pabuli (Prokaryotes > Bacteria > Bacilli > Paenibacillus)
The steps and any description are KEGG's general ones. This genome's genes are matched to them by orthology.
Class: Metabolism > Xenobiotics biodegradation and metabolism

[Reactions]
* 4-Hydroxy-2-oxopentanoate => Pyruvate + Acetaldehyde. Acetaldehyde + Pyruvate <=> 4-Hydroxy-2-oxopentanoate (R00750, EC 4.1.3.39). Catalysed by 4-hydroxy 2-oxovalerate aldolase: KET34_09510.
* 4-Methylcatechol => 2-Hydroxy-5-methyl-cis,cis-muconic semialdehyde. 4-Methylcatechol + Oxygen <=> 2-Hydroxy-5-methyl-cis,cis-muconic semialdehyde (R05295, EC 1.13.11.2). Catalysed by catechol 2,3-dioxygenase: KET34_07130.
* 2-Hydroxy-5-methyl-cis,cis-muconate <=> 2-Oxo-5-methyl-cis-muconate (R05389, EC 5.3.2.6). Catalysed by 4-oxalocrotonate tautomerase: KET34_05775, KET34_32940.
* 2,3-Dihydroxytoluene => 2-Hydroxy-6-keto-2,4-heptadienoate. 2,3-Dihydroxytoluene + Oxygen <=> 2-Hydroxy-6-keto-2,4-heptadienoate (R04089, EC 1.13.11.2). Catalysed by catechol 2,3-dioxygenase: KET34_07130.
